One subsystem of EMBL GEMs Hydrogenobacter thermophilus TK 6, a genome-scale metabolic model of Hydrogenobacter thermophilus TK 6: 5 reactions and 1 gene.
The model file names no subsystems; reactions are grouped by the subsystem or pathway that their identifiers have in BiGG, VMH, KEGG or MetaCyc, so a group may be only a fragment of its pathway.

- FADH2 + O2 + 4-Hydroxyphenylacetate -> FAD + H2O + 3-4-Dihydroxyphenylacetate in the cytosol. 4 hydroxyphenylacetate 3 monooxygenase FADH2 (EC 1.14.14.9), no gene assigned.
- O2 + 3-4-Dihydroxyphenylacetate -> H+ + 2-Hydroxy-5-carboxymethylmuconate-Semialdehyde in the cytosol. 3 4 dihydroxyphenylacetate 2 3 dioxygenase (EC 1.13.11.15), no gene assigned.
- H2O + NAD+ + 2-Hydroxy-5-carboxymethylmuconate-Semialdehyde -> 2 H+ + NADH + 5-Carboxymethyl-2-hydroxymuconate in the cytosol. 4 carboxy 2 hydroxymuconate 6 semialdehyde dehydrogenase (EC 1.2.1.60), encoded by WP_012963433.1.
- 5-Carboxymethyl-2-hydroxymuconate -> 5-Carboxy-2-oxohept-3-enedioate in the cytosol. 5 carboxymethyl 2 hydroxymuconate delta isomerase (EC 5.3.3.10), no gene assigned.
- H+ + 5-Carboxy-2-oxohept-3-enedioate -> CO2 + 2-Hydroxyhepta-2-4-dienedioate in the cytosol. 5 carboxy 2 oxohept 3 enedioate decarboxylation, no gene assigned.

Subsystem: 4 hydroxyphenylacetate catabolism